Pathway: Viral life cycle - HIV-1 - Pseudomonas tritici
KEGG pathway ptrt03250
Organism: Pseudomonas tritici (Prokaryotes > Bacteria > other Gammaproteobacteria > Pseudomonas)
Genes are placed on KEGG's reference pathway by orthology. The organism may not use every step.
Class: Genetic Information Processing > Information processing in viruses

Genes
- HU722_0021330: peptidylprolyl isomerase [K03767; EC 5.2.1.8]
